Organism: Paramuricea clavata. Proteins placed by automatic annotation (unreviewed entries).

Sub-pathway: hypotaurine from L-cysteine
Step 1 of 2: cysteine dioxygenase (EC 1.13.11.20). Genes: PACLA_8A027922 (A0A6S7G456), PACLA_8A043742 (A0A7D9DFX6)
  L-cysteine + O2 = 3-sulfino-L-alanine + H(+) [RHEA:20441]

Pathway: taurine biosynthesis (organosulfur biosynthesis) in Paramuricea clavata.
